Organism: Asparagus officinalis
Source: MapMan bin assignment (PLAZA 5.0)

Genes assigned to this bin (2):
- evm.TU.AsparagusV1_Unassigned.501.V1.1
- evm.TU.AsparagusV1_Unassigned.497.V1.1

MapMan bin: Protein biosynthesis > mRNA quality control > NMD Nonsense-Mediated Decay > co-effector protein (UPF3)
Identifier: 17.3.2.5
Parent bin: Protein biosynthesis > mRNA quality control > NMD Nonsense-Mediated Decay
